Chorismate biosynthesis in Herbiconiux flava

Class: Metabolic intermediate biosynthesis. Proteins placed by automatic annotation (unreviewed entries).

Sub-pathway: chorismate from D-erythrose 4-phosphate and phosphoenolpyruvate
Step 1 of 7: 3-deoxy-7-phosphoheptulonate synthase (EC 2.5.1.54). Genes: BJ984_002381 (A0A852SR06)
  D-erythrose 4-phosphate + phosphoenolpyruvate + H2O = 7-phospho-2-dehydro-3-deoxy-D-arabino-heptonate + phosphate [RHEA:14717]
Step 2 of 7: 3-dehydroquinate synthase (EC 4.2.3.4). Genes: aroB (BJ984_002637, A0A852SRH7)
  7-phospho-2-dehydro-3-deoxy-D-arabino-heptonate = 3-dehydroquinate + phosphate [RHEA:21968]
Step 3 of 7: 3-dehydroquinate dehydratase (EC 4.2.1.10). Genes: aroQ (BJ984_002636, A0A852SRB0)
  3-dehydroquinate = 3-dehydroshikimate + H2O [RHEA:21096]
Step 5 of 7: shikimate kinase (EC 2.7.1.71). Genes: aroK (BJ984_002638, A0A852SS17)
  shikimate + ATP = 3-phosphoshikimate + ADP + H(+) [RHEA:13121]
Step 6 of 7: 3-phosphoshikimate 1-carboxyvinyltransferase (EC 2.5.1.19). Genes: aroA (BJ984_002849, A0A852SS94)
  3-phosphoshikimate + phosphoenolpyruvate = 5-O-(1-carboxyvinyl)-3-phosphoshikimate + phosphate [RHEA:21256]
Step 7 of 7: chorismate synthase (EC 4.2.3.5). Genes: aroC (BJ984_002639, A0A852SRN2)
  5-O-(1-carboxyvinyl)-3-phosphoshikimate = chorismate + phosphate [RHEA:21020]
